UMP biosynthesis via de novo pathway in Staphylococcus saccharolyticus

Class: Pyrimidine metabolism. Proteins placed by automatic annotation (unreviewed entries).

Sub-pathway: (S)-dihydroorotate from bicarbonate
Step 1 of 3: carbamoyl-phosphate synthase (glutamine-hydrolyzing) (EC 6.3.5.5); glutaminase (EC 3.5.1.2). Genes: carA (NCTC11807_01856, A0A380H7U0)
  hydrogencarbonate + L-glutamine + 2 ATP + H2O = carbamoyl phosphate + L-glutamate + 2 ADP + phosphate + 2 H(+) [RHEA:18633]
  L-glutamine + H2O = L-glutamate + NH4(+) [RHEA:15889]
Step 1 of 3: carbamoyl-phosphate synthase (glutamine-hydrolyzing) (EC 6.3.5.5); carbamoyl-phosphate synthase (ammonia) (EC 6.3.4.16). Genes: pyrAB (NCTC11807_01855, A0A380H500)
  hydrogencarbonate + L-glutamine + 2 ATP + H2O = carbamoyl phosphate + L-glutamate + 2 ADP + phosphate + 2 H(+) [RHEA:18633]
  hydrogencarbonate + NH4(+) + 2 ATP = carbamoyl phosphate + 2 ADP + phosphate + 2 H(+) [RHEA:18029]
Step 2 of 3: aspartate carbamoyltransferase (EC 2.1.3.2). Genes: pyrB (NCTC11807_01858, A0A380H616)
  carbamoyl phosphate + L-aspartate = N-carbamoyl-L-aspartate + phosphate + H(+) [RHEA:20013]
Step 3 of 3: dihydroorotase (EC 3.5.2.3). Genes: pyrC (NCTC11807_01857, A0A380H8S8)
  (S)-dihydroorotate + H2O = N-carbamoyl-L-aspartate + H(+) [RHEA:24296]

Sub-pathway: orotate from (S)-dihydroorotate (quinone route)
Step 1 of 1: dihydroorotate dehydrogenase (quinone) (EC 1.3.5.2); dihydroorotate dehydrogenase (NAD(+)) (EC 1.3.1.14). Genes: pyrD (NCTC11807_00453, A0A380GXU6)
  (S)-dihydroorotate + a quinone = orotate + a quinol [RHEA:30187]
  (S)-dihydroorotate + NAD(+) = orotate + NADH + H(+) [RHEA:13513]

Sub-pathway: UMP from orotate
Step 1 of 2: orotate phosphoribosyltransferase (EC 2.4.2.10). Genes: pyrE (NCTC11807_01853, A0A380H6Y4)
  orotidine 5'-phosphate + diphosphate = orotate + 5-phospho-alpha-D-ribose 1-diphosphate [RHEA:10380]
Step 2 of 2: orotidine-5'-phosphate decarboxylase (EC 4.1.1.23). Genes: pyrF (NCTC11807_01854, A0A380H7G0)
  orotidine 5'-phosphate + H(+) = UMP + CO2 [RHEA:11596]
